A KEGG organism pathway
Organism: Semicossyphus pulcher (California sheephead) (Eukaryotes > Animals > Fishes > other Teleostei)
Genes are placed on KEGG's reference pathway by orthology. The organism may not use every step.

Reaction sequence 1
1. Pyruvate + Thiamin diphosphate => 2-(alpha-Hydroxyethyl)thiamine diphosphate. Pyruvate + Thiamin diphosphate <=> 2-(alpha-Hydroxyethyl)thiamine diphosphate + CO2 (R00014, EC 1.2.4.1). Catalysed by pyruvate dehydrogenase E1 component subunit alpha: pdha1a (138594502), pdha1b (138595946); pyruvate dehydrogenase E1 component subunit beta: pdhb (138606549).
2. 2-(alpha-Hydroxyethyl)thiamine diphosphate + Enzyme N6-(lipoyl)lysine <=> [Dihydrolipoyllysine-residue acetyltransferase] S-acetyldihydrolipoyllysine + Thiamin diphosphate (R03270, EC 1.2.4.1). Catalysed by pyruvate dehydrogenase E1 component subunit alpha: pdha1a, pdha1b; pyruvate dehydrogenase E1 component subunit beta: pdhb.
3. [Dihydrolipoyllysine-residue acetyltransferase] S-acetyldihydrolipoyllysine => Acetyl-CoA + Enzyme N6-(dihydrolipoyl)lysine. Acetyl-CoA + Enzyme N6-(dihydrolipoyl)lysine <=> CoA + [Dihydrolipoyllysine-residue acetyltransferase] S-acetyldihydrolipoyllysine (R02569, EC 2.3.1.12). Catalysed by pyruvate dehydrogenase E2 component (dihydrolipoyllysine-residue acetyltransferase): dlat (138602462).
- Alternative to steps 1-3: Pyruvate => Acetyl-CoA. Pyruvate + CoA + NAD+ <=> Acetyl-CoA + CO2 + NADH + H+ (R00209, EC 1.2.1.104). Catalysed by pyruvate dehydrogenase E1 component subunit alpha: pdha1a, pdha1b; pyruvate dehydrogenase E1 component subunit beta: pdhb; dihydrolipoyl dehydrogenase: dldh (138612484); pyruvate dehydrogenase E2 component (dihydrolipoyllysine-residue acetyltransferase): dlat.
4. Enzyme N6-(dihydrolipoyl)lysine <=> Enzyme N6-(lipoyl)lysine. Enzyme N6-(dihydrolipoyl)lysine + NAD+ <=> Enzyme N6-(lipoyl)lysine + NADH + H+ (R07618, EC 1.8.1.4). Catalysed by dihydrolipoyl dehydrogenase: dldh.

Reaction sequence 2
1. Glycine + Lipoylprotein <=> [Protein]-S8-aminomethyldihydrolipoyllysine + CO2 (R03425, EC 1.4.4.2). Catalysed by glycine cleavage system P protein (glycine dehydrogenase): gldc (138610166).
2. [Protein]-S8-aminomethyldihydrolipoyllysine + Tetrahydrofolate <=> Dihydrolipoylprotein + 5,10-Methylenetetrahydrofolate + Ammonia (R04125, EC 2.1.2.10). Catalysed by glycine cleavage system T protein (aminomethyltransferase): amt (138590127).
3. Dihydrolipoylprotein <=> Lipoylprotein. Dihydrolipoylprotein + NAD+ <=> Lipoylprotein + NADH + H+ (R03815, EC 1.8.1.4). Catalysed by dihydrolipoyl dehydrogenase: dldh.
4. From the substrate of step 2: Glycine + Tetrahydrofolate => Ammonia + 5,10-Methylenetetrahydrofolate. Glycine + Tetrahydrofolate + NAD+ <=> 5,10-Methylenetetrahydrofolate + Ammonia + CO2 + NADH + H+ (R01221, EC 1.4.1.27). Catalysed by glycine cleavage system P protein (glycine dehydrogenase): gldc; dihydrolipoyl dehydrogenase: dldh; glycine cleavage system T protein (aminomethyltransferase): amt; glycine cleavage system H protein: gcshb (138591076), 138613128.

Reaction sequence 3
1. Octanoyl-[acp] => [Glycine cleavage system H]-N6-octanoyl-L-lysine. Octanoyl-[acp] + Glycine cleavage system H <=> [Glycine cleavage system H]-N6-octanoyl-L-lysine + Acyl-carrier protein (R12428, EC 2.3.1.181). Catalysed by lipoyl(octanoyl) transferase 2: lipt2 (138596734).
2. [Glycine cleavage system H]-N6-octanoyl-L-lysine => Dihydrolipoylprotein. [Glycine cleavage system H]-N6-octanoyl-L-lysine + [Fe-S] cluster scaffold protein carrying a [4Fe-4S]2+ cluster + 2 S-Adenosyl-L-methionine + 2 Reduced [2Fe-2S] ferredoxin + 8 H+ <=> Dihydrolipoylprotein + [Fe-S] cluster scaffold protein + 2 Hydrogen sulfide + 4 Fe2+ + 2 L-Methionine + 2 5'-Deoxyadenosine + 2 Oxidized [2Fe-2S] ferredoxin (R12424, EC 2.8.1.8). Catalysed by lipoyl synthase: lias (138594772).
3. Dihydrolipoylprotein => Enzyme N6-(dihydrolipoyl)lysine. Dihydrolipoylprotein + Lipoyl-carrier protein E2 <=> Glycine cleavage system H + Enzyme N6-(dihydrolipoyl)lysine (R12432, EC 2.3.1.204). Catalysed by lipoyltransferase 1: lipt1 (138603636).

Reaction sequence 4
1. Octanoyl-[acp] => [Lipoyl-carrier protein E2]-N6-octanoyl-L-lysine. Octanoyl-[acp] + Lipoyl-carrier protein E2 <=> [Lipoyl-carrier protein E2]-N6-octanoyl-L-lysine + Acyl-carrier protein (R12427, EC 2.3.1.181). Catalysed by lipoyltransferase 1: lipt1.
2. [Lipoyl-carrier protein E2]-N6-octanoyl-L-lysine => Enzyme N6-(dihydrolipoyl)lysine. [Lipoyl-carrier protein E2]-N6-octanoyl-L-lysine + [Fe-S] cluster scaffold protein carrying a [4Fe-4S]2+ cluster + 2 S-Adenosyl-L-methionine + 2 Reduced [2Fe-2S] ferredoxin + 8 H+ <=> Enzyme N6-(dihydrolipoyl)lysine + [Fe-S] cluster scaffold protein + 2 Hydrogen sulfide + 4 Fe2+ + 2 L-Methionine + 2 5'-Deoxyadenosine + 2 Oxidized [2Fe-2S] ferredoxin (R12423, EC 2.8.1.8). Catalysed by lipoyl synthase: lias.
3. From the substrate of step 1: Octanoyl-[acp] => [Glycine cleavage system H]-N6-octanoyl-L-lysine. Reaction R12428 (lipt2), as in step 1 of reaction sequence 3.
4. [Glycine cleavage system H]-N6-octanoyl-L-lysine => Dihydrolipoylprotein. Reaction R12424 (lias), as in step 2 of reaction sequence 3.

Further reactions
- Links Enzyme N6-(dihydrolipoyl)lysine + 2-Methylpropanoyl-CoA and [Dihydrolipoyllysine-residue (2-methylpropanoyl)transferase] S-(2-methylpropanoyl)dihydrolipoyllysine. 2-Methylpropanoyl-CoA + Enzyme N6-(dihydrolipoyl)lysine <=> CoA + [Dihydrolipoyllysine-residue (2-methylpropanoyl)transferase] S-(2-methylpropanoyl)dihydrolipoyllysine (R02662, EC 2.3.1.168). Catalysed by 2-oxoisovalerate dehydrogenase E2 component (dihydrolipoyl transacylase): dbt (138606758).
- Links Enzyme N6-(dihydrolipoyl)lysine + (S)-2-Methylbutanoyl-CoA and [Dihydrolipoyllysine-residue (2-methylpropanoyl)transferase] S-(2-methylbutanoyl)dihydrolipoyllysine. (S)-2-Methylbutanoyl-CoA + Enzyme N6-(dihydrolipoyl)lysine <=> CoA + [Dihydrolipoyllysine-residue (2-methylpropanoyl)transferase] S-(2-methylbutanoyl)dihydrolipoyllysine (R03174, EC 2.3.1.168). Catalysed by 2-oxoisovalerate dehydrogenase E2 component (dihydrolipoyl transacylase): dbt.
- Links Enzyme N6-(dihydrolipoyl)lysine + 3-Methylbutanoyl-CoA and [Dihydrolipoyllysine-residue (2-methylpropanoyl)transferase] S-(3-methylbutanoyl)dihydrolipoyllysine. 3-Methylbutanoyl-CoA + Enzyme N6-(dihydrolipoyl)lysine <=> CoA + [Dihydrolipoyllysine-residue (2-methylpropanoyl)transferase] S-(3-methylbutanoyl)dihydrolipoyllysine (R04097, EC 2.3.1.168). Catalysed by 2-oxoisovalerate dehydrogenase E2 component (dihydrolipoyl transacylase): dbt.
- 2-Oxoglutarate + Thiamin diphosphate => 3-Carboxy-1-hydroxypropyl-ThPP. 2-Oxoglutarate + Thiamin diphosphate <=> 3-Carboxy-1-hydroxypropyl-ThPP + CO2 (R00621, EC 1.2.4.2). Catalysed by 2-oxoglutarate dehydrogenase E1 component: ogdhl (138588386), ogdhb (138601862), ogdha (138609702).
- 3-Carboxy-1-hydroxypropyl-ThPP + Enzyme N6-(lipoyl)lysine <=> [Dihydrolipoyllysine-residue succinyltransferase] S-succinyldihydrolipoyllysine + Thiamin diphosphate (R03316, EC 1.2.4.2). Catalysed by 2-oxoglutarate dehydrogenase E1 component: ogdhl, ogdhb, ogdha.
- Links Thiamin diphosphate + 3-Methyl-2-oxobutanoic acid and 2-Methyl-1-hydroxypropyl-ThPP. 3-Methyl-2-oxobutanoic acid + Thiamin diphosphate <=> 2-Methyl-1-hydroxypropyl-ThPP + CO2 (R07599, EC 1.2.4.4). Catalysed by 2-oxoisovalerate dehydrogenase E1 component subunit alpha: bckdha (138597083); 2-oxoisovalerate dehydrogenase E1 component subunit beta: bckdhb (138584066).
- Links 2-Methyl-1-hydroxypropyl-ThPP + Enzyme N6-(lipoyl)lysine and Thiamin diphosphate + [Dihydrolipoyllysine-residue (2-methylpropanoyl)transferase] S-(2-methylpropanoyl)dihydrolipoyllysine. 2-Methyl-1-hydroxypropyl-ThPP + Enzyme N6-(lipoyl)lysine <=> [Dihydrolipoyllysine-residue (2-methylpropanoyl)transferase] S-(2-methylpropanoyl)dihydrolipoyllysine + Thiamin diphosphate (R07600, EC 1.2.4.4). Catalysed by 2-oxoisovalerate dehydrogenase E1 component subunit alpha: bckdha; 2-oxoisovalerate dehydrogenase E1 component subunit beta: bckdhb.
- Links Thiamin diphosphate + 4-Methyl-2-oxopentanoate and 3-Methyl-1-hydroxybutyl-ThPP. 4-Methyl-2-oxopentanoate + Thiamin diphosphate <=> 3-Methyl-1-hydroxybutyl-ThPP + CO2 (R07601, EC 1.2.4.4). Catalysed by 2-oxoisovalerate dehydrogenase E1 component subunit alpha: bckdha; 2-oxoisovalerate dehydrogenase E1 component subunit beta: bckdhb.
- Links 3-Methyl-1-hydroxybutyl-ThPP + Enzyme N6-(lipoyl)lysine and Thiamin diphosphate + [Dihydrolipoyllysine-residue (2-methylpropanoyl)transferase] S-(3-methylbutanoyl)dihydrolipoyllysine. 3-Methyl-1-hydroxybutyl-ThPP + Enzyme N6-(lipoyl)lysine <=> [Dihydrolipoyllysine-residue (2-methylpropanoyl)transferase] S-(3-methylbutanoyl)dihydrolipoyllysine + Thiamin diphosphate (R07602, EC 1.2.4.4). Catalysed by 2-oxoisovalerate dehydrogenase E1 component subunit alpha: bckdha; 2-oxoisovalerate dehydrogenase E1 component subunit beta: bckdhb.
- Links Thiamin diphosphate + (S)-3-Methyl-2-oxopentanoic acid and 2-Methyl-1-hydroxybutyl-ThPP. (S)-3-Methyl-2-oxopentanoic acid + Thiamin diphosphate <=> 2-Methyl-1-hydroxybutyl-ThPP + CO2 (R07603, EC 1.2.4.4). Catalysed by 2-oxoisovalerate dehydrogenase E1 component subunit alpha: bckdha; 2-oxoisovalerate dehydrogenase E1 component subunit beta: bckdhb.
- Links 2-Methyl-1-hydroxybutyl-ThPP + Enzyme N6-(lipoyl)lysine and Thiamin diphosphate + [Dihydrolipoyllysine-residue (2-methylpropanoyl)transferase] S-(2-methylbutanoyl)dihydrolipoyllysine. 2-Methyl-1-hydroxybutyl-ThPP + Enzyme N6-(lipoyl)lysine <=> [Dihydrolipoyllysine-residue (2-methylpropanoyl)transferase] S-(2-methylbutanoyl)dihydrolipoyllysine + Thiamin diphosphate (R07604, EC 1.2.4.4). Catalysed by 2-oxoisovalerate dehydrogenase E1 component subunit alpha: bckdha; 2-oxoisovalerate dehydrogenase E1 component subunit beta: bckdhb.
- Thiamin diphosphate + 2-Oxoadipate => 4-Carboxy-1-hydroxybutyryl-ThPP. 2-Oxoadipate + Thiamin diphosphate <=> 4-Carboxy-1-hydroxybutyryl-ThPP + CO2 (R13166, EC 1.2.4.-). Catalysed by 2-oxoadipate dehydrogenase E1 component: dhtkd1 (138612781).
- 4-Carboxy-1-hydroxybutyryl-ThPP + Enzyme N6-(lipoyl)lysine <=> [Dihydrolipoyllysine-residue succinyltransferase] S-glutaryldihydrolipoyllysine + Thiamin diphosphate (R13167, EC 1.2.4.-). Catalysed by 2-oxoadipate dehydrogenase E1 component: dhtkd1.
- [Dihydrolipoyllysine-residue succinyltransferase] S-glutaryldihydrolipoyllysine => Enzyme N6-(dihydrolipoyl)lysine + Glutaryl-CoA. Glutaryl-CoA + Enzyme N6-(dihydrolipoyl)lysine <=> CoA + [Dihydrolipoyllysine-residue succinyltransferase] S-glutaryldihydrolipoyllysine (R02571, EC 2.3.1.61). Catalysed by 2-oxoglutarate dehydrogenase E2 component (dihydrolipoamide succinyltransferase): dlst (138591136), 138611579.
- [Dihydrolipoyllysine-residue succinyltransferase] S-succinyldihydrolipoyllysine => Succinyl-CoA + Enzyme N6-(dihydrolipoyl)lysine. Succinyl-CoA + Enzyme N6-(dihydrolipoyl)lysine <=> CoA + [Dihydrolipoyllysine-residue succinyltransferase] S-succinyldihydrolipoyllysine (R02570, EC 2.3.1.61). Catalysed by 2-oxoglutarate dehydrogenase E2 component (dihydrolipoamide succinyltransferase): dlst, 138611579.
- Lipoyl-AMP => Enzyme N6-(lipoyl)lysine. Lipoyl-AMP + Lipoyl-carrier protein E2 <=> Enzyme N6-(lipoyl)lysine + AMP (R12450). Catalysed by lipoyltransferase 1: lipt1.

The pathway described above: Lipoic acid metabolism - Semicossyphus pulcher (California sheephead)
KEGG pathway spul00785
Class: Metabolism > Metabolism of cofactors and vitamins

Modules complete in this genome
- Glycine cleavage system (M00621)
- Pyruvate oxidation, pyruvate => acetyl-CoA (M00307)
- Lipoic acid biosynthesis, eukaryotes, octanoyl-ACP => dihydrolipoyl-H (M00882)
- Lipoic acid biosynthesis, animals and bacteria, octanoyl-ACP => dihydrolipoyl-H => dihydrolipoyl-E2 (M00883)
